Menaquinone biosynthesis in Saccharomonospora viridis DSM 43017

Class: Quinol/quinone metabolism. Proteins placed by automatic annotation (unreviewed entries).

Sub-pathway: menaquinol from 1,4-dihydroxy-2-naphthoate
Step 1 of 2: 1,4-dihydroxy-2-naphthoate polyprenyltransferase (EC 2.5.1.74). Genes: menA (Svir_03030, C7MTB5)
  an all-trans-polyprenyl diphosphate + 1,4-dihydroxy-2-naphthoate + H(+) = a 2-demethylmenaquinol + CO2 + diphosphate [RHEA:26478]
Step 2 of 2: demethylmenaquinone methyltransferase (EC 2.1.1.163). Genes: menG (Svir_03140, C7MTC5)
  a 2-demethylmenaquinol + S-adenosyl-L-methionine = a menaquinol + S-adenosyl-L-homocysteine + H(+) [RHEA:42640]

Not placed at a step:
Member: o-succinylbenzoate synthase (EC 4.2.1.113). Genes: menC (Svir_25190, C7MZE6)
  (1R,6R)-6-hydroxy-2-succinyl-cyclohexa-2,4-diene-1-carboxylate = 2-succinylbenzoate + H2O [RHEA:10196]
Member: 2-succinyl-5-enolpyruvyl-6-hydroxy-3-cyclohexene-1-carboxylic-acid synthase (EC 2.2.1.9). Genes: menD (Svir_03110, C7MTC2)
  isochorismate + 2-oxoglutarate + H(+) = 5-enolpyruvoyl-6-hydroxy-2-succinyl-cyclohex-3-ene-1-carboxylate + CO2 [RHEA:25593]
Member: 1,4-dihydroxy-2-naphthoyl-CoA synthase (EC 4.1.3.36). Genes: menB (Svir_03100, C7MTC1)
  2-succinylbenzoyl-CoA + H(+) = 1,4-dihydroxy-2-naphthoyl-CoA + H2O [RHEA:26562]
